Nucleotide metabolism

Organism: Asparagus officinalis
Source: Plant Reactome R-AOF-5655149; GO: nucleotide metabolic process (GO:0009117)

Inferred computationally, by protein orthology, from the curated rice pathway; names of forms and residue numbers follow that pathway's proteins.

Part of: Metabolism and regulation
Sub-pathways:
- PRPP biosynthesis I
- Ureide biosynthesis

Members (sub-pathways included) (8): A4U43_C06F5730, A4U43_C07F19710, A4U43_C09F9860, LOC109834378, LOC109836810, LOC109837464, LOC109838684, LOC109850984